Organism: Fulvimonas soli. Proteins placed by automatic annotation (unreviewed entries).

Sub-pathway: isocitrate from oxaloacetate
Step 1 of 2: citrate synthase (unknown stereospecificity) (EC 2.3.3.16); citrate (Si)-synthase (EC 2.3.3.1). Genes: C7456_11359 (A0A316HQI1)
  oxaloacetate + acetyl-CoA + H2O = citrate + CoA + H(+) [RHEA:16845]
Step 1 of 2: citrate synthase (unknown stereospecificity) (EC 2.3.3.16); citrate (Si)-synthase (EC 2.3.3.1); 2-methylcitrate synthase (EC 2.3.3.5). Genes: C7456_10169 (A0A316IGS1)
  oxaloacetate + acetyl-CoA + H2O = citrate + CoA + H(+) [RHEA:16845]
  propanoyl-CoA + oxaloacetate + H2O = (2S,3S)-2-methylcitrate + CoA + H(+) [RHEA:23780]
Step 2 of 2: aconitate hydratase (EC 4.2.1.3). Genes: C7456_104238 (A0A316IC23)
  citrate = D-threo-isocitrate [RHEA:10336]

Sub-pathway: succinate from succinyl-CoA (ligase route)
Step 1 of 1: succinate--CoA ligase (ADP-forming) (EC 6.2.1.5); succinate--CoA ligase (GDP-forming) (EC 6.2.1.4). Genes: sucC (C7456_105135, A0A316I6J7), sucD (C7456_105136, A0A316I782)
  succinate + ATP + CoA = succinyl-CoA + ADP + phosphate [RHEA:17661]
  GTP + succinate + CoA = succinyl-CoA + GDP + phosphate [RHEA:22120]

Sub-pathway: fumarate from succinate (eukaryal route)
Step 1 of 1: succinate dehydrogenase (EC 1.3.5.1). Genes: C7456_101280 (A0A316IID1)
  a quinone + succinate = fumarate + a quinol [RHEA:40523]

Sub-pathway: (S)-malate from fumarate
Step 1 of 1: fumarate hydratase (EC 4.2.1.2). Genes: fumC (C7456_104257, A0A316IAY3)
  (S)-malate = fumarate + H2O [RHEA:12460]

Not placed at a step:
Other members. Genes: C7456_101279 (A0A316IQX5), C7456_10167 (A0A316IZN7)

Pathway: tricarboxylic acid cycle (carbohydrate metabolism) in Fulvimonas soli.
